Organism: Malus domestica
Source: MapMan bin assignment (PLAZA 5.0)

Superoxide dismutase activities (17):
MD03G1053000, MD16G1002100, MD00G1043500, MD11G1148200, MD13G1005800, MD12G1231600, MD04G1072900, MD12G1004800, MD07G1240700, MD00G1051500, MD03G1128900, MD00G1069800, MD01G1173700, MD01G1164700, MD12G1231900, MD14G1003300, MD07G1232200

Catalase (3):
MD06G1008600, MD06G1008700, MD06G1009000

Glutathione peroxidase (14):
MD14G1103400, MD14G1103300, MD08G1055100, MD06G1081300, MD12G1149900, MD14G1027000, MD04G1034400, MD15G1042100, MD06G1081400, MD14G1103200, MD06G1081600, MD11G1289300, MD03G1268500, MD06G1081500

MapMan bin: Redox homeostasis > enzymatic reactive oxygen scavenging
Identifier: 10.2
Parent bin: Redox homeostasis
Child terms with annotated genes: Redox homeostasis > enzymatic reactive oxygen scavenging > superoxide dismutase activities (17); Redox homeostasis > enzymatic reactive oxygen scavenging > catalase (3); Redox homeostasis > enzymatic reactive oxygen scavenging > glutathione peroxidase (14)
